3-phenylpropanoate degradation in Mycolicibacterium hassiacum DSM 44199

Class: Aromatic compound metabolism. Proteins placed by automatic annotation (unreviewed entries).

Member: 3-(3-hydroxy-phenyl)propanoic acid hydroxylase (EC 1.14.13.127). Genes: mhpA (C731_0351, K5BKY0)
  3-(3-hydroxyphenyl)propanoate + NADH + O2 + H(+) = 3-(2,3-dihydroxyphenyl)propanoate + NAD(+) + H2O [RHEA:24785]
  (2E)-3-(3-hydroxyphenyl)prop-2-enoate + NADH + O2 + H(+) = (2E)-3-(2,3-dihydroxyphenyl)prop-2-enoate + NAD(+) + H2O [RHEA:27846]
